Pyridoxal 5'-phosphate salvage in Roseospira marina

Class: Cofactor metabolism. Proteins placed by automatic annotation (unreviewed entries).

Sub-pathway: pyridoxal 5'-phosphate from pyridoxine 5'-phosphate
Step 1 of 1: pyridoxal 5'-phosphate synthase (EC 1.4.3.5). Genes: pdxH (F1188_13745, A0A5M6I9G3)
  pyridoxine 5'-phosphate + O2 = pyridoxal 5'-phosphate + H2O2 [RHEA:15149]
  pyridoxamine 5'-phosphate + O2 + H2O = pyridoxal 5'-phosphate + H2O2 + NH4(+) [RHEA:15817]
